Organism: Phycisphaera mikurensis NBRC 102666. Proteins placed by automatic annotation (unreviewed entries).

Sub-pathway: UDP from UMP (UMPK route)
Step 1 of 1: UMP kinase (EC 2.7.4.22). Genes: pyrH (PSMK_22410, I0IGL2)
  UMP + ATP = UDP + ADP [RHEA:24400]

Sub-pathway: CTP from UDP
Step 2 of 2: CTP synthase (glutamine hydrolyzing) (EC 6.3.4.2). Genes: pyrG (PSMK_27420, I0II13)
  UTP + L-glutamine + ATP + H2O = CTP + L-glutamate + ADP + phosphate + 2 H(+) [RHEA:26426]

Pathway: CTP biosynthesis via de novo pathway (pyrimidine metabolism) in Phycisphaera mikurensis NBRC 102666.
